Pathway: Fatty acid elongation - Paracoccidioides brasiliensis
KEGG pathway pbn00062
Organism: Paracoccidioides brasiliensis (Eukaryotes > Fungi > Ascomycetes > Eurotiomycetes)
Derived from the reference map by orthology, which does not show that the pathway is active here.
Class: Metabolism > Lipid metabolism

Reactions:
  (3S)-3-Hydroxyacyl-CoA <=> trans-2,3-Dehydroacyl-CoA. (3S)-3-Hydroxyacyl-CoA <=> trans-2,3-Dehydroacyl-CoA + H2O (R02685, EC 4.2.1.17). Catalysed by enoyl-CoA hydratase: PADG_01209.
  trans-2,3-Dehydroacyl-CoA => Acyl-CoA. Acyl-CoA + NADP+ <=> trans-2,3-Dehydroacyl-CoA + NADPH + H+ (R07162, EC 1.3.1.38). Catalysed by mitochondrial enoyl-[acyl-carrier protein] reductase / trans-2-enoyl-CoA reductase: PADG_00244, PADG_02837.
  (S)-Hydroxyhexanoyl-CoA <=> trans-Hex-2-enoyl-CoA. (S)-Hydroxyhexanoyl-CoA <=> trans-Hex-2-enoyl-CoA + H2O (R04749, EC 4.2.1.17). Catalysed by enoyl-CoA hydratase: PADG_01209.
  trans-Hex-2-enoyl-CoA => Hexanoyl-CoA. trans-Hex-2-enoyl-CoA + NADPH + H+ <=> Hexanoyl-CoA + NADP+ (R06985, EC 1.3.1.38). Catalysed by mitochondrial enoyl-[acyl-carrier protein] reductase / trans-2-enoyl-CoA reductase: PADG_00244, PADG_02837.
  (S)-3-Hydroxyoctanoyl-CoA <=> trans-Oct-2-enoyl-CoA. (S)-3-Hydroxyoctanoyl-CoA <=> trans-Oct-2-enoyl-CoA + H2O (R04746, EC 4.2.1.17). Catalysed by enoyl-CoA hydratase: PADG_01209.
  trans-Oct-2-enoyl-CoA => Octanoyl-CoA. Octanoyl-CoA + NADP+ <=> trans-Oct-2-enoyl-CoA + NADPH + H+ (R03776, EC 1.3.1.38). Catalysed by mitochondrial enoyl-[acyl-carrier protein] reductase / trans-2-enoyl-CoA reductase: PADG_00244, PADG_02837.
  (S)-Hydroxydecanoyl-CoA <=> trans-Dec-2-enoyl-CoA. (S)-Hydroxydecanoyl-CoA <=> trans-Dec-2-enoyl-CoA + H2O (R04744, EC 4.2.1.17). Catalysed by enoyl-CoA hydratase: PADG_01209.
  trans-Dec-2-enoyl-CoA => Decanoyl-CoA. Decanoyl-CoA + NADP+ <=> trans-Dec-2-enoyl-CoA + NADPH + H+ (R04753, EC 1.3.1.38). Catalysed by mitochondrial enoyl-[acyl-carrier protein] reductase / trans-2-enoyl-CoA reductase: PADG_00244, PADG_02837.
  (S)-3-Hydroxydodecanoyl-CoA <=> 2-trans-Dodecenoyl-CoA. (S)-3-Hydroxydodecanoyl-CoA <=> 2-trans-Dodecenoyl-CoA + H2O (R04170, EC 4.2.1.17). Catalysed by enoyl-CoA hydratase: PADG_01209.
  2-trans-Dodecenoyl-CoA => Lauroyl-CoA. Lauroyl-CoA + NADP+ <=> 2-trans-Dodecenoyl-CoA + NADPH + H+ (R03856, EC 1.3.1.38). Catalysed by mitochondrial enoyl-[acyl-carrier protein] reductase / trans-2-enoyl-CoA reductase: PADG_00244, PADG_02837.
  (S)-3-Hydroxytetradecanoyl-CoA <=> trans-Tetradec-2-enoyl-CoA. (S)-3-Hydroxytetradecanoyl-CoA <=> trans-Tetradec-2-enoyl-CoA + H2O (R04740, EC 4.2.1.17). Catalysed by enoyl-CoA hydratase: PADG_01209.
  trans-Tetradec-2-enoyl-CoA => Tetradecanoyl-CoA. Tetradecanoyl-CoA + NADP+ <=> trans-Tetradec-2-enoyl-CoA + NADPH + H+ (R03989, EC 1.3.1.38). Catalysed by mitochondrial enoyl-[acyl-carrier protein] reductase / trans-2-enoyl-CoA reductase: PADG_00244, PADG_02837.
  (S)-3-Hydroxyhexadecanoyl-CoA <=> trans-Hexadec-2-enoyl-CoA. (S)-3-Hydroxyhexadecanoyl-CoA <=> trans-Hexadec-2-enoyl-CoA + H2O (R04738, EC 4.2.1.17). Catalysed by enoyl-CoA hydratase: PADG_01209.
  trans-Hexadec-2-enoyl-CoA => Palmitoyl-CoA. Palmitoyl-CoA + NADP+ <=> trans-Hexadec-2-enoyl-CoA + NADPH + H+ (R01278, EC 1.3.1.38). Catalysed by mitochondrial enoyl-[acyl-carrier protein] reductase / trans-2-enoyl-CoA reductase: PADG_00244, PADG_02837.
  Palmitoyl-CoA => Hexadecanoic acid. Palmitoyl-CoA + H2O <=> CoA + Hexadecanoic acid (R01274, EC 3.1.2.22). Catalysed by palmitoyl-protein thioesterase: PADG_06155.
  Malonyl-CoA + Very-long-chain acyl-CoA => Very-long-chain 3-oxoacyl-CoA. Very-long-chain acyl-CoA + Malonyl-CoA <=> Very-long-chain 3-oxoacyl-CoA + CO2 + CoA (R10825, EC 2.3.1.199). Catalysed by fatty acid elongase 3: PADG_05751.
  Very-long-chain 3-oxoacyl-CoA => Very-long-chain (3R)-3-hydroxyacyl-CoA. Very-long-chain (3R)-3-hydroxyacyl-CoA + NADP+ <=> Very-long-chain 3-oxoacyl-CoA + NADPH + H+ (R10826, EC 1.1.1.330). Catalysed by 17beta-estradiol 17-dehydrogenase / very-long-chain 3-oxoacyl-CoA reductase: PADG_03198, PADG_07748.
  Very-long-chain (3R)-3-hydroxyacyl-CoA => Very-long-chain trans-2,3-dehydroacyl-CoA. Very-long-chain (3R)-3-hydroxyacyl-CoA <=> Very-long-chain trans-2,3-dehydroacyl-CoA + H2O (R10827, EC 4.2.1.134). Catalysed by very-long-chain (3R)-3-hydroxyacyl-CoA dehydratase: PADG_01997.
  Very-long-chain trans-2,3-dehydroacyl-CoA => Long-chain acyl-CoA. Very-long-chain acyl-CoA + NADP+ <=> Very-long-chain trans-2,3-dehydroacyl-CoA + NADPH + H+ (R10828, EC 1.3.1.93). Catalysed by very-long-chain enoyl-CoA reductase: PADG_01649.

Modules complete in this genome:
  Fatty acid elongation in endoplasmic reticulum (M00415)
